Lipopolysaccharide biosynthesis in Ketobacter alkanivorans

Class: Bacterial outer membrane biogenesis. Proteins placed by automatic annotation (unreviewed entries).

Member: 3-deoxy-8-phosphooctulonate synthase (EC 2.5.1.55). Genes: kdsA (Kalk_04370, A0A2K9LHI6)
  D-arabinose 5-phosphate + phosphoenolpyruvate + H2O = 3-deoxy-alpha-D-manno-2-octulosonate-8-phosphate + phosphate [RHEA:14053]
